Organism: Komagataeibacter diospyri. Proteins placed by automatic annotation (unreviewed entries).

Sub-pathway: N-formimidoyl-L-glutamate from L-histidine
Step 1 of 3: histidine ammonia-lyase (EC 4.3.1.3). Genes: hutH (MSKU9_0759, A0A4P5NLV9)
  L-histidine = trans-urocanate + NH4(+) [RHEA:21232]
Step 2 of 3: urocanate hydratase (EC 4.2.1.49). Genes: hutU (MSKU9_0760, A0A4P5NME0)
  4-imidazolone-5-propanoate = trans-urocanate + H2O [RHEA:13101]
Step 3 of 3: imidazolonepropionase (EC 3.5.2.7). Genes: hutI (MSKU9_0778, A0A4P5NQC0)
  4-imidazolone-5-propanoate + H2O = N-formimidoyl-L-glutamate [RHEA:23660]

Pathway: L-histidine degradation into L-glutamate (amino-acid degradation) in Komagataeibacter diospyri.
